Sphingolipid metabolism in Nyssa sinensis

Class: Lipid metabolism. Proteins placed by automatic annotation (unreviewed entries).

Member: serine C-palmitoyltransferase (EC 2.3.1.50). Genes: F0562_024442 (A0A5J5BD36), F0562_023219 (A0A5J5BJR9)
  L-serine + hexadecanoyl-CoA + H(+) = 3-oxosphinganine + CO2 + CoA [RHEA:14761]
Other members. Genes: F0562_009595 (A0A5J5A0D0), F0562_004774 (A0A5J5AG84), F0562_029854 (A0A5J5AX97)
